Organism: Streptomyces showdoensis. Proteins placed by automatic annotation (unreviewed entries).

Sub-pathway: iminoaspartate from L-aspartate (oxidase route)
Step 1 of 1: L-aspartate oxidase (EC 1.4.3.16). Genes: VO63_33705 (A0A2P2GFI5)
  L-aspartate + O2 = iminosuccinate + H2O2 [RHEA:25876]

Sub-pathway: nicotinate D-ribonucleotide from nicotinate
Step 1 of 1: nicotinate phosphoribosyltransferase (EC 6.3.4.21). Genes: VO63_35110 (A0A2P2GCT1), VO63_03030 (A0A2P2GVA6)
  5-phospho-alpha-D-ribose 1-diphosphate + nicotinate + ATP + H2O = nicotinate beta-D-ribonucleotide + ADP + phosphate + diphosphate [RHEA:36163]

Sub-pathway: quinolinate from L-kynurenine
Step 2 of 3: kynureninase (EC 3.7.1.3). Genes: kynU (VO63_25640, A0A2P2GHV4), kynU (VO63_03895, A0A2P2GU00)
  3-hydroxy-L-kynurenine + H2O = 3-hydroxyanthranilate + L-alanine + H(+) [RHEA:25143]
  L-kynurenine + H2O = anthranilate + L-alanine + H(+) [RHEA:16813]
Step 3 of 3: 3-hydroxyanthranilate 3,4-dioxygenase (EC 1.13.11.6). Genes: nbaC (VO63_17355, A0A2P2GLY6)
  3-hydroxyanthranilate + O2 = (2Z,4Z)-2-amino-3-carboxymuconate 6-semialdehyde [RHEA:17953]

Sub-pathway: quinolinate from iminoaspartate
Step 1 of 1: quinolinate synthase (EC 2.5.1.72). Genes: nadA (VO63_18425, A0A2P2GLG0)
  iminosuccinate + dihydroxyacetone phosphate = quinolinate + phosphate + 2 H2O + H(+) [RHEA:25888]

Sub-pathway: nicotinate D-ribonucleotide from quinolinate
Step 1 of 1: nicotinate-nucleotide diphosphorylase (carboxylating) (EC 2.4.2.19). Genes: VO63_33700 (A0A2P2GDG8)
  nicotinate beta-D-ribonucleotide + CO2 + diphosphate = quinolinate + 5-phospho-alpha-D-ribose 1-diphosphate + 2 H(+) [RHEA:12733]

Sub-pathway: deamido-NAD(+) from nicotinate D-ribonucleotide
Step 1 of 1: nicotinate-nucleotide adenylyltransferase (EC 2.7.7.18). Genes: nadD (VO63_01505, A0A2P2GVK4)
  nicotinate beta-D-ribonucleotide + ATP + H(+) = deamido-NAD(+) + diphosphate [RHEA:22860]

Sub-pathway: NAD(+) from deamido-NAD(+) (L-Gln route)
Step 1 of 1: NAD(+) synthase (glutamine-hydrolyzing) (EC 6.3.5.1). Genes: nadE (VO63_23225, A0A2P2GIW1)
  deamido-NAD(+) + L-glutamine + ATP + H2O = L-glutamate + AMP + diphosphate + NAD(+) + H(+) [RHEA:24384]

Sub-pathway: NAD(+) from deamido-NAD(+) (ammonia route)
Step 1 of 1: NAD(+) synthase (EC 6.3.1.5). Genes: nadE (VO63_25215, A0A2P2GJX0)
  deamido-NAD(+) + NH4(+) + ATP = AMP + diphosphate + NAD(+) + H(+) [RHEA:21188]

Pathway: NAD(+) biosynthesis (cofactor biosynthesis) in Streptomyces showdoensis.
